Transport, extracellular in Fictibacillus gelatini DSM 15865
Subsystem of EMBL GEMs Fictibacillus gelatini DSM 15865, a genome-scale metabolic model of Fictibacillus gelatini DSM 15865. It holds 48 reactions and 39 genes.
The model file names no subsystems; reactions are grouped by the subsystem or pathway that their identifiers have in BiGG, VMH, KEGG or MetaCyc, so a group may be only a fragment of its pathway.

1. 4 aminobutyrate reversible transport in via proton symport
   4-Aminobutanoate [extracellular space] + H+ [extracellular space] <=> 4-Aminobutanoate [cytosol] + H+ [cytosol]
   Genes: WP_026677939.1

2. Acetoacetate transport via proton symport
   Acetoacetate [extracellular space] + H+ [extracellular space] <=> Acetoacetate [cytosol] + H+ [cytosol]
   Genes: WP_026678530.1

3. Acetaldehyde reversible transport
   Acetaldehyde [extracellular space] <=> Acetaldehyde [cytosol]
   Genes: none (spontaneous)

4. N-acetylneuraminate proton symport
   N-Acetylneuraminate [extracellular space] + H+ [extracellular space] => N-Acetylneuraminate [cytosol] + H+ [cytosol]
   Genes: WP_026678567.1

5. L alanine reversible transport via proton symport
   L-Alanine [extracellular space] + H+ [extracellular space] <=> L-Alanine [cytosol] + H+ [cytosol]
   Genes: WP_026679454.1

6. L arganine reversible transport via proton symport
   L-Arginine [extracellular space] + H+ [extracellular space] => L-Arginine [cytosol] + H+ [cytosol]
   Genes: WP_026677076.1 or WP_026677712.1 or WP_026679069.1 or WP_026679527.1 or WP_051291577.1

7. ARGtiDF
   L-Arginine [extracellular space] <=> L-Arginine [cytosol]
   Genes: WP_026678997.1

8. Butyrate transport via proton symport, reversible
   Butyrate (n-C4:0) [extracellular space] + H+ [extracellular space] <=> Butyrate (n-C4:0) [cytosol] + H+ [cytosol]
   Genes: WP_026678530.1

9. Benzoate transport (diffusion)
   Benzoate [extracellular space] <=> Benzoate [cytosol]
   Genes: none (spontaneous)

10. Lysine/Cadaverine antiporter
   1,5-Diaminopentane [cytosol] + H+ [extracellular space] + L-Lysine [extracellular space] => H+ [cytosol] + L-Lysine [cytosol] + 1,5-Diaminopentane [extracellular space]

11. LYStiDF
   L-Lysine [extracellular space] <=> L-Lysine [cytosol]
   Genes: WP_026678997.1

12. CO2 transporter via diffusion
   CO2 [extracellular space] <=> CO2 [cytosol]
   Genes: none (spontaneous)

13. Carnitine/butyrobetaine antiporter
   Gamma-butyrobetaine [cytosol] + L-Carnitine [extracellular space] => L-Carnitine [cytosol] + Gamma-butyrobetaine [extracellular space]

14. Cytidine transport in via sodium symport
   Cytidine [extracellular space] + Sodium [extracellular space] => Cytidine [cytosol] + Sodium [cytosol]
   Genes: WP_026676371.1

15. Deoxyadenosine transport in via proton symport
   Deoxyadenosine [extracellular space] + H+ [extracellular space] => Deoxyadenosine [cytosol] + H+ [cytosol]
   Genes: WP_026678932.1

16. Deoxycytidine transport in via proton symport
   Deoxycytidine [extracellular space] + H+ [extracellular space] => Deoxycytidine [cytosol] + H+ [cytosol]
   Genes: WP_026678932.1 or WP_026678946.1

17. D lactate transport via proton symport
   H+ [extracellular space] + D-Lactate [extracellular space] <=> H+ [cytosol] + D-Lactate [cytosol]
   Genes: WP_081412553.1

18. Deoxyribose transport via ABC system
   ATP [cytosol] + H2O [cytosol] + Deoxyribose [extracellular space] => ADP [cytosol] + H+ [cytosol] + Phosphate [cytosol] + Deoxyribose [cytosol]

19. Deoxyuridine transport in via proton symport
   Deoxyuridine [extracellular space] + H+ [extracellular space] => Deoxyuridine [cytosol] + H+ [cytosol]
   Genes: WP_026678932.1

20. Glycolate transport via proton symport, reversible
   Glycolate [extracellular space] + H+ [extracellular space] <=> Glycolate [cytosol] + H+ [cytosol]
   Genes: WP_081412553.1

21. Glycerol transport via channel
   Glycerol [cytosol] <=> Glycerol [extracellular space]
   Genes: WP_026677306.1

22. Glycine reversible transport via proton symport
   Glycine [extracellular space] + H+ [extracellular space] <=> Glycine [cytosol] + H+ [cytosol]
   Genes: WP_026678885.1 or WP_026678958.1

23. Guanine reversible transport via proton symport
   Guanine [extracellular space] + H+ [extracellular space] => Guanine [cytosol] + H+ [cytosol]
   Genes: WP_026678640.1 or WP_026678798.1

24. H2O transport via diffusion
   H2O [extracellular space] <=> H2O [cytosol]
   Genes: none (spontaneous)

25. H2St
   Hydrogen sulfide [extracellular space] <=> Hydrogen sulfide [cytosol]
   Genes: none (spontaneous)

26. Hypoxanthine reversible transport via proton symport
   H+ [extracellular space] + Hypoxanthine [extracellular space] => H+ [cytosol] + Hypoxanthine [cytosol]
   Genes: WP_026678640.1 or WP_026678798.1

27. Indole transport via proton symport, reversible
   H+ [extracellular space] + Indole [extracellular space] <=> H+ [cytosol] + Indole [cytosol]

28. Potassium reversible transport  via proton symport
   H+ [extracellular space] + Potassium [extracellular space] => H+ [cytosol] + Potassium [cytosol]
   Genes: WP_026676031.1 or (WP_026677077.1 and WP_026677078.1)

29. L lactate reversible transport via proton symport
   H+ [extracellular space] + L-Lactate [extracellular space] <=> H+ [cytosol] + L-Lactate [cytosol]
   Genes: WP_081412553.1

30. L lysine reversible transport via proton symport
   H+ [extracellular space] + L-Lysine [extracellular space] => H+ [cytosol] + L-Lysine [cytosol]
   Genes: WP_026676254.1

31. Sodium proton antiporter  HNA is 11
   Sodium [cytosol] + H+ [extracellular space] => H+ [cytosol] + Sodium [extracellular space]
   Genes: WP_026676082.1 or WP_026678386.1 or WP_026678951.1 or WP_026679070.1

32. Ammonia reversible transport
   Ammonium [extracellular space] <=> Ammonium [cytosol]
   Genes: WP_026676308.1 (can also be spontaneous)

33. NO transport (diffusion)
   Nitric oxide [extracellular space] <=> Nitric oxide [cytosol]

34. O2 transport  diffusion
   O2 [extracellular space] <=> O2 [cytosol]
   Genes: none (spontaneous)

35. Phosphate reversible transport via symport
   H+ [extracellular space] + Phosphate [extracellular space] <=> H+ [cytosol] + Phosphate [cytosol]
   Genes: WP_026677695.1

36. Pantothenate reversible transport via proton symport
   H+ [extracellular space] + (R)-Pantothenate [extracellular space] <=> H+ [cytosol] + (R)-Pantothenate [cytosol]
   Genes: WP_026677711.1

37. L proline reversible transport via proton symport
   H+ [extracellular space] + L-Proline [extracellular space] <=> H+ [cytosol] + L-Proline [cytosol]
   Genes: WP_026677344.1 or WP_026677658.1 or WP_035351336.1 or WP_081412679.1

38. SO4t4 2
   2 Sodium [extracellular space] + Sulfate [extracellular space] => 2 Sodium [cytosol] + Sulfate [cytosol]
   Genes: WP_026677612.1

39. Spermidine transport out via proton antiport
   Spermidine [cytosol] + H+ [extracellular space] => H+ [cytosol] + Spermidine [extracellular space]
   Genes: WP_026679446.1

40. Succinate transport via proton symport
   H+ [extracellular space] + Succinate [extracellular space] <=> H+ [cytosol] + Succinate [cytosol]
   Genes: WP_026676987.1

41. Thymidine transport in via sodium symport
   Sodium [extracellular space] + Thymidine [extracellular space] => Sodium [cytosol] + Thymidine [cytosol]
   Genes: WP_026676371.1

42. Thiamine transport in via proton symport
   H+ [extracellular space] + Thiamin [extracellular space] => H+ [cytosol] + Thiamin [cytosol]

43. Urea transport via facilitate diffusion
   Urea [extracellular space] <=> Urea [cytosol]

44. Uridine transport in via proton symport
   H+ [extracellular space] + Uridine [extracellular space] => H+ [cytosol] + Uridine [cytosol]
   Genes: WP_026678932.1 or WP_026678946.1

45. Uridine transport in via sodium symport
   Sodium [extracellular space] + Uridine [extracellular space] => Sodium [cytosol] + Uridine [cytosol]
   Genes: WP_026676371.1

46. Xanthine reversible transport
   Xanthine [extracellular space] <=> Xanthine [cytosol]
   Genes: WP_026676231.1

47. Ornithine transport via diffusion
   Ornithine [extracellular space] <=> Ornithine [cytosol]
   Genes: WP_026678997.1

48. Putrescine/ornithine antiporter
   Ornithine [cytosol] + Putrescine [extracellular space] <=> Putrescine [cytosol] + Ornithine [extracellular space]
   Genes: WP_026677357.1

Genes: WP_026677939.1, WP_026678530.1, WP_026678567.1, WP_026679454.1, WP_026677076.1, WP_026677712.1, WP_026679069.1, WP_026679527.1, WP_051291577.1, WP_026678997.1, WP_026676371.1, WP_026678932.1, WP_026678946.1, WP_081412553.1, WP_026677306.1, WP_026678885.1, WP_026678958.1, WP_026678640.1, WP_026678798.1, WP_026676031.1, WP_026677077.1, WP_026677078.1, WP_026676254.1, WP_026676082.1, WP_026678386.1, WP_026678951.1, WP_026679070.1, WP_026676308.1, WP_026677695.1, WP_026677711.1, WP_026677344.1, WP_026677658.1, WP_035351336.1, WP_081412679.1, WP_026677357.1, WP_026677612.1, WP_026679446.1, WP_026676987.1, WP_026676231.1